One subsystem of EMBL GEMs Sulfitobacter brevis DSM 11443, a genome-scale metabolic model of Sulfitobacter brevis DSM 11443: 8 reactions and 4 genes.
The model file names no subsystems; reactions are grouped by the subsystem or pathway that their identifiers have in BiGG, VMH, KEGG or MetaCyc, so a group may be only a fragment of its pathway.

1. Aldehyde dehydrogenase  propanal  NAD
   H2O + NAD+ + Propanal => 2 H+ + NADH + Propionate (n-C3:0)  (cytosol)
   Genes: WP_093922387.1 or WP_093924134.1

2. Aldehyde dehydrogenase  aminoacetaldehyde  NAD
   H2O + NAD+ + Aminoacetaldehyde => Glycine + H+ + NADH  (cytosol)
   Genes: WP_093922387.1 or WP_093924134.1

3. Aldehyde dehydrogenase  hexanal  NAD, EC 1.2.1.3, 1.2.1.36, 1.2.1.48
   H2O + NAD+ + Hexanal => 2 H+ + Hexanoate (n-C6:0) + NADH  (cytosol)
   Genes: WP_093922387.1 or WP_093924134.1

4. FORAMD, EC 3.5.1.49
   H2O + Formamide => Formate + Ammonium  (cytosol)
   Genes: WP_093923315.1

5. Glyoxalate carboligase, EC 4.1.1.47
   2 Glyoxylate + H+ => CO2 + 2 Hydroxy 3 oxopropanoate  (cytosol)

6. 2 hydroxy 3 oxopropionate reductase  NAD, EC 1.1.1, 1.1.1.60
   (R)-Glycerate + NAD+ <=> H+ + NADH + 2 Hydroxy 3 oxopropanoate  (cytosol)
   Genes: WP_093922489.1

7. Inositol catabolic reactions  lumped
   ATP + 2-Inosose => ADP + Dihydroxyacetone phosphate + 2 H+ + Malonate semialdehyde  (cytosol)

8. Methyl cis aconitase
   2-Methylcitrate <=> Methylisocitrate  (cytosol)

Genes: WP_093922387.1, WP_093924134.1, WP_093923315.1, WP_093922489.1

Subsystem: Carbohydrates and related molecules